Pathway: Base excision repair - Mycobacterium orygis
KEGG pathway mory03410
Organism: Mycobacterium orygis (Prokaryotes > Bacteria > Actinomycetota > Mycobacterium)
Derived from the reference map by orthology, which does not show that the pathway is active here.
Only part of this genome's gene assignments is listed here.
Class: Genetic Information Processing > Replication and repair

Base excision repair (BER) is the predominant DNA damage repair pathway for the processing of small base lesions, derived from oxidation and alkylation damages. BER is normally defined as DNA repair initiated by lesion-specific DNA glycosylases and completed by either of the two sub-pathways: short-patch BER where only one nucleotide is replaced and long-patch BER where 2-13 nucleotides are replaced. Each sub-pathway of BER relies on the formation of protein complexes that assemble at the site of the DNA lesion and facilitate repair in a coordinated fashion. This process of complex formation appears to provide an increase in specificity and efficiency to the BER pathway, thereby facilitating the maintenance of genome integrity by preventing the accumulation of highly toxic repair intermediates.

Genes:
- MO_000452: exodeoxyribonuclease III [K01142; EC 3.1.11.2]
- MO_000713: deoxyribonuclease IV [K01151; EC 3.1.21.2]
- MO_001300: DNA-3-methyladenine glycosylase I [K01246; EC 3.2.2.20]
- ligA (MO_003156): DNA ligase (NAD+) [K01972; EC 6.5.1.2]
- polA (MO_001729): DNA polymerase I [K02335; EC 2.7.7.7]
- MO_003748: A/G-specific adenine glycosylase [K03575; EC 3.2.2.31]
- MO_003112: uracil-DNA glycosylase [K03648; EC 3.2.2.27]
- MO_001792: DNA-3-methyladenine glycosylase [K03652; EC 3.2.2.21]
- MO_002587: endonuclease VIII [K05522; EC 3.2.2.-, 4.2.99.18]
- nei2 (MO_003443): endonuclease VIII [K05522; EC 3.2.2.-, 4.2.99.18]
- MO_001007: formamidopyrimidine-DNA glycosylase [K10563; EC 3.2.2.23, 4.2.99.18]
- mutM (MO_003056): formamidopyrimidine-DNA glycosylase [K10563; EC 3.2.2.23, 4.2.99.18]
- nth (MO_003827): endonuclease III [K10773; EC 3.2.2.-, 4.2.99.18]
- alkA (MO_001415): AraC family transcriptional regulator, regulatory protein of adaptative response / DNA-3-methyladenine glycosylase II [K13529; EC 3.2.2.21]
- MO_001350: uracil-DNA glycosylase [K21929; EC 3.2.2.27]
